Organism: Lanius ludovicianus. Proteins placed by automatic annotation (unreviewed entries).

Other members. Genes: Pias2_0 (LANLUD_R05608, A0A7K5RFB2), Nsmce2 (LANLUD_R04047, A0A7K5SDR9), Pias1 (LANLUD_R11687, A0A7K5SFY7)

Pathway: protein sumoylation (protein modification) in Lanius ludovicianus.
